Ribosome - Serratia proteamaculans
KEGG pathway spe03010
Organism: Serratia proteamaculans (Prokaryotes > Bacteria > Enterobacteria > Serratia)
Projected from a reference pathway through KEGG orthologs, so not all of it need apply to this organism.
Class: Genetic Information Processing > Translation

Genes:
  Spro_R0007: 16S ribosomal RNA [K01977]
  Spro_R0015: 16S ribosomal RNA [K01977]
  Spro_R0035: 16S ribosomal RNA [K01977]
  Spro_R0086: 16S ribosomal RNA [K01977]
  Spro_R0098: 16S ribosomal RNA [K01977]
  Spro_R0105: 16S ribosomal RNA [K01977]
  Spro_R0109: 16S ribosomal RNA [K01977]
  Spro_R0009: 23S ribosomal RNA [K01980]
  Spro_R0018: 23S ribosomal RNA [K01980]
  Spro_R0037: 23S ribosomal RNA [K01980]
  Spro_R0083: 23S ribosomal RNA [K01980]
  Spro_R0096: 23S ribosomal RNA [K01980]
  Spro_R0102: 23S ribosomal RNA [K01980]
  Spro_R0107: 23S ribosomal RNA [K01980]
  Spro_R0010: 5S ribosomal RNA [K01985]
  Spro_R0019: 5S ribosomal RNA [K01985]
  Spro_R0038: 5S ribosomal RNA [K01985]
  Spro_R0082: 5S ribosomal RNA [K01985]
  Spro_R0095: 5S ribosomal RNA [K01985]
  Spro_R0101: 5S ribosomal RNA [K01985]
  Spro_R0106: 5S ribosomal RNA [K01985]
  Spro_1709: ribosomal protein S1 [K02945]
  Spro_3790: ribosomal protein S2 [K02967]
  Spro_4538: ribosomal protein S3 [K02982]
  Spro_4520: ribosomal protein S4 [K02986]
  Spro_4527: ribosomal protein S5 [K02988]
  Spro_0446: ribosomal protein S6 [K02990]
  Spro_4550: ribosomal protein S7 [K02992]
  Spro_4530: ribosomal protein S8 [K02994]
  Spro_4348: ribosomal protein S9 [K02996]
  Spro_4545: ribosomal protein S10 [K02946]
  Spro_4521: ribosomal protein S11 [K02948]
  Spro_4551: ribosomal protein S12 [K02950]
  Spro_4522: ribosomal protein S13 [K02952]
  Spro_4531: ribosomal protein S14 [K02954]
  Spro_0492: ribosomal protein S15 [K02956]
  Spro_0852: ribosomal protein S16 [K02959]
  Spro_4535: ribosomal protein S17 [K02961]
  Spro_0448: ribosomal protein S18 [K02963]
  Spro_4540: ribosomal protein S19/S15 [K02965]
  Spro_0696: ribosomal protein S20 [K02968]
  Spro_4298: ribosomal protein S21 [K02970]
  Spro_0274: ribosomal protein L1 [K02863]
  Spro_4541: ribosomal protein L2 [K02886]
  Spro_4544: ribosomal protein L3 [K02906]
  Spro_4543: ribosomal protein L4/L1e [K02926]
  Spro_4532: ribosomal protein L5 [K02931]
  Spro_4529: ribosomal protein L6 [K02933]
  Spro_0449: ribosomal protein L9 [K02939]
  Spro_0275: ribosomal protein L10 [K02864]
  Spro_0273: ribosomal protein L11 [K02867]
  Spro_0276: ribosomal protein L7/L12 [K02935]
  Spro_4349: ribosomal protein L13 [K02871]
  Spro_4534: ribosomal protein L14 [K02874]
  Spro_4525: ribosomal protein L15 [K02876]
  Spro_4537: ribosomal protein L16 [K02878]
  Spro_4518: ribosomal protein L17 [K02879]
  Spro_4528: ribosomal protein L18 [K02881]
  Spro_0855: ribosomal protein L19 [K02884]
  Spro_2147: ribosomal protein L20 [K02887]
  Spro_0473: ribosomal protein L21 [K02888]
  Spro_4539: ribosomal protein L22 [K02890]
  Spro_4542: Ribosomal protein L25/L23 [K02892]
  Spro_4533: ribosomal protein L24 [K02895]
  Spro_3254: ribosomal protein L25 [K02897]
  Spro_0474: ribosomal protein L27 [K02899]
  Spro_4841: ribosomal protein L28 [K02902]
  Spro_4536: ribosomal protein L29 [K02904]
  Spro_4526: ribosomal protein L30 [K02907]
  Spro_1125: ribosomal protein L31 [K02909]
  Spro_4788: ribosomal protein L31 [K02909]
  Spro_1902: ribosomal protein L32 [K02911]
  Spro_4840: ribosomal protein L33 [K02913]
  Spro_0031: ribosomal protein L34 [K02914]
  Spro_2146: ribosomal protein L35 [K02916]
  Spro_1124: ribosomal protein L36 [K02919]
